Ribosome 30S subunit in Desulfosudis oleivorans Hxd3

Genome GCF_000018405.1 (Thermodesulfobacteriota); 21 of 21 orthologous groups present.

- RpsA, Ribosomal protein S1 (COG0539): DOLE_RS10160 (WP_012175397.1, 604 aa), DOLE_RS10905 (WP_012175538.1, 492 aa)
- RpsB, Ribosomal protein S2 (COG0052): DOLE_RS02395 (WP_012173903.1, 304 aa)
- RpsC, Ribosomal protein S3 (COG0092): DOLE_RS03685 (WP_012174142.1, 216 aa)
- RpsD, Ribosomal protein S4 or related protein (COG0522): DOLE_RS03775 (WP_012174160.1, 208 aa)
- RpsE, Ribosomal protein S5 (COG0098): DOLE_RS03740 (WP_012174153.1, 165 aa)
- RpsF, Ribosomal protein S6 (COG0360): DOLE_RS00050 (WP_012173439.1, 168 aa)
- RpsG, Ribosomal protein S7 (COG0049): DOLE_RS03640 (WP_012174134.1, 156 aa)
- RpsH, Ribosomal protein S8 (COG0096): DOLE_RS03725 (WP_012174150.1, 132 aa)
- RpsI, Ribosomal protein S9 (COG0103): DOLE_RS04870 (WP_012174373.1, 130 aa)
- RpsJ, Ribosomal protein S10 (COG0051): DOLE_RS03650 (WP_012174135.1, 101 aa)
- RpsK, Ribosomal protein S11 (COG0100): DOLE_RS03770 (WP_012174159.1, 128 aa)
- RpsL, Ribosomal protein S12 (COG0048): DOLE_RS03635 (WP_012174133.1, 123 aa)
- RpsM, Ribosomal protein S13 (COG0099): DOLE_RS03765 (WP_012174158.1, 127 aa)
- RpsN, Ribosomal protein S14 (COG0199): DOLE_RS17860 (WP_012174149.1, 61 aa)
- RpsO, Ribosomal protein S15P/S13E (COG0184): DOLE_RS15590 (WP_012176444.1, 89 aa)
- RpsP, Ribosomal protein S16 (COG0228): DOLE_RS11865 (WP_012175725.1, 82 aa)
- RpsQ, Ribosomal protein S17 (COG0186): DOLE_RS03700 (WP_012174145.1, 85 aa)
- RpsR, Ribosomal protein S18 (COG0238): DOLE_RS00045 (WP_012173438.1, 83 aa)
- RpsS, Ribosomal protein S19 (COG0185): DOLE_RS03675 (WP_012174140.1, 92 aa)
- RpsT, Ribosomal protein S20 (COG0268): DOLE_RS12495 (WP_012175852.1, 88 aa)
- RpsU, Ribosomal protein S21 (COG0828): DOLE_RS02365 (WP_052294327.1, 65 aa)
